Organism: Nitrospira japonica. Proteins placed by automatic annotation (unreviewed entries).

Other members. Genes: lspA (NSJP_2084, A0A1W1I5I4), lspA (NSJP_3710, A0A1W1IA03)

Pathway: lipoprotein biosynthesis (signal peptide cleavage) (protein modification) in Nitrospira japonica.
